Organism: Nonomuraea endophytica. Proteins placed by automatic annotation (unreviewed entries).

Sub-pathway: acetyl-CoA from acetate
Step 1 of 2: acetate kinase (EC 2.7.2.1). Genes: ackA (HNR40_010649, A0A7W8ELB8)
  acetate + ATP = acetyl phosphate + ADP [RHEA:11352]

Pathway: acetyl-CoA biosynthesis (metabolic intermediate biosynthesis) in Nonomuraea endophytica.
